Organism: Acetobacterium woodii DSM 1030. Proteins placed by automatic annotation (unreviewed entries).

Member: UDP-N-acetylglucosamine diphosphorylase (EC 2.7.7.23); glucosamine-1-phosphate N-acetyltransferase (EC 2.3.1.157). Genes: glmU (Awo_c30010, H6LI29)
  N-acetyl-alpha-D-glucosamine 1-phosphate + UTP + H(+) = UDP-N-acetyl-alpha-D-glucosamine + diphosphate [RHEA:13509]
  alpha-D-glucosamine 1-phosphate + acetyl-CoA = N-acetyl-alpha-D-glucosamine 1-phosphate + CoA + H(+) [RHEA:13725]

Pathway: LPS lipid A biosynthesis (bacterial outer membrane biogenesis) in Acetobacterium woodii DSM 1030.
